A KEGG organism pathway
Organism: Flavobacterium plurextorum (Prokaryotes > Bacteria > Bacteroidota > Flavobacterium)
Projected from a reference pathway through KEGG orthologs, so not all of it need apply to this organism.

Reactions
UDP-glucose => UDP-glucuronate. UDP-glucose + H2O + 2 NAD+ <=> UDP-glucuronate + 2 NADH + 2 H+ (R00286, EC 1.1.1.22). Catalysed by UDPglucose 6-dehydrogenase: NLG42_01635.
L-Ribulose 5-phosphate <=> D-Xylulose 5-phosphate (R05850, EC 5.1.3.4). Catalysed by L-ribulose-5-phosphate 4-epimerase: NLG42_05195.
D-Glucuronolactone <=> D-Glucarate. D-Glucuronolactone + NAD+ + 2 H2O <=> D-Glucarate + NADH + H+ (R02957, EC 1.2.1.3). Catalysed by aldehyde dehydrogenase (NAD+): NLG42_22660.
2,5-Dioxopentanoate <=> 2-Oxoglutarate. 2,5-Dioxopentanoate + NADP+ + H2O <=> 2-Oxoglutarate + NADPH + H+ (R00264, EC 1.2.1.26, 1.2.1.3). Catalysed by aldehyde dehydrogenase (NAD+): NLG42_22660; 2,5-dioxopentanoate dehydrogenase: NLG42_09115.

Name of this pathway: Ascorbate and aldarate metabolism - Flavobacterium plurextorum
KEGG pathway fplu00053
Class: Metabolism > Carbohydrate metabolism
